# Glycerophospholipid metabolism - Pampinifervens diazotrophicum
KEGG pathway pdiz00564
Organism: Pampinifervens diazotrophicum (Prokaryotes > Bacteria > Aquificota > Pampinifervens)
The steps and any description are KEGG's general ones. This genome's genes are matched to them by orthology.
Only part of this genome's gene assignments is listed here.
Class: Metabolism > Lipid metabolism

Reactions
- CDP-diacylglycerol => Phosphatidylglycerophosphate. CDP-diacylglycerol + sn-Glycerol 3-phosphate <=> CMP + Phosphatidylglycerophosphate (R01801, EC 2.7.8.5). Catalysed by CDP-diacylglycerol---glycerol-3-phosphate 3-phosphatidyltransferase: pgsA (IAE16_04910).
